Pathway: Motor proteins - Auxenochlorella protothecoides
KEGG pathway apro04814
Organism: Auxenochlorella protothecoides (Eukaryotes > Plants > Green algae > Trebouxiophyceae)
The steps and any description are KEGG's general ones. This genome's genes are matched to them by orthology.
Class: Cellular Processes > Cell motility

Genes:
* F751_5520: Dynein light chain 1, cytoplasmic [K10418]
* F751_0512: Dynein light chain roadblock-type 2 [K10419]
* F751_6908: Dynein light chain Tctex-type [K10420]
* F751_4418: Dynein beta chain, flagellar outer arm [K10408]
* F751_5854: Dynein gamma chain, flagellar outer arm [K10408]
* F751_3440: Dynein, 78 kDa intermediate chain, flagellar outer arm [K10409]
* F751_5019: Dynein light chain 1, axonemal [K10411]
* F751_0542: Tubulin alpha chain [K07374]
* F751_4286: Tubulin beta chain [K07375]
* F751_5129: Tubulin beta-1 chain [K07375]
* F751_0354: Tubulin gamma chain [K10389]
* F751_0776: Kinesin-like protein KIF15 [K10394]
* F751_0088: 125 kDa kinesin-related protein [K10398]
* F751_0159: Centromere-associated protein E [K11498]
* F751_0732: Kinesin-related protein 11 [K11498]
* F751_5522: Kinesin-like protein KIF2A [K10393]
* F751_3554: Actin [K10355]
* F751_2526: Myosin-J heavy chain [K28914]
* F751_4999: Myosin-2 heavy chain [K28915]
* F751_5894: Unconventional myosin-Va [K28914]
